D-Amino acid metabolism - Peribacillus muralis
KEGG pathway bmur00470
Organism: Peribacillus muralis (Prokaryotes > Bacteria > Bacilli > Peribacillus)
The steps and any description are KEGG's general ones. This genome's genes are matched to them by orthology.
Class: Metabolism > Metabolism of other amino acids

Reactions:
* D-Ornithine <=> 5-Amino-2-oxopentanoic acid. D-Ornithine + 2-Oxo acid <=> 5-Amino-2-oxopentanoic acid + D-Amino acid (R02459, EC 2.6.1.21). Catalysed by D-alanine transaminase: ABE28_017470.
* D-Arginine <=> 5-Guanidino-2-oxopentanoate. D-Arginine + 2-Oxo acid <=> 5-Guanidino-2-oxopentanoate + D-Amino acid (R02924, EC 2.6.1.21). Catalysed by D-alanine transaminase: ABE28_017470.
* L-Alanine <=> D-Alanine (R00401, EC 5.1.1.1). Catalysed by alanine racemase: ABE28_001385.
* D-Alanine <=> Pyruvate. D-Alanine + 2-Oxoglutarate <=> Pyruvate + D-Glutamate (R01148, EC 2.6.1.21). Catalysed by D-alanine transaminase: ABE28_017470.
* D-Alanine => D-Alanyl-D-alanine. ATP + 2 D-Alanine <=> ADP + Orthophosphate + D-Alanyl-D-alanine (R01150, EC 6.3.2.4). Catalysed by D-alanine-D-alanine ligase: ABE28_024165, ABE28_001340.
* D-Alanine <=> Pyruvate. D-Amino acid + Pyruvate <=> 2-Oxo acid + D-Alanine (R01344, EC 2.6.1.21). Catalysed by D-alanine transaminase: ABE28_017470.
* D-Glutamine => D-Glutamate. D-Glutamine + H2O <=> D-Glutamate + Ammonia (R01579, EC 3.5.1.2). Catalysed by phosphoribosylformylglycinamidine synthase subunit PurQ / glutaminase: ABE28_001910.
* D-Glutamate => UDP-N-acetylmuramoyl-L-alanyl-D-glutamate. ATP + UDP-N-acetylmuramoyl-L-alanine + D-Glutamate <=> ADP + Orthophosphate + UDP-N-acetylmuramoyl-L-alanyl-D-glutamate (R02783, EC 6.3.2.9). Catalysed by UDP-N-acetylmuramoylalanine--D-glutamate ligase: murD (ABE28_007510).
* N-Acetyl-D-glutamate <=> N-Acetyl-L-glutamate (R13097, EC 5.1.1.25). Catalysed by L-Ala-D/L-Glu epimerase / N-acetyl-D-glutamate racemase: ABE28_001600.
* L-Glutamate <=> D-Glutamate (R00260, EC 5.1.1.3). Catalysed by glutamate racemase: ABE28_016640.
* D-Serine <=> Pyruvate. D-Serine <=> Pyruvate + Ammonia (R00221, EC 4.3.1.18). Catalysed by D-serine dehydratase: ABE28_012120.
* D-Phenylalanine <=> Phenylpyruvate. D-Phenylalanine + 2-Oxoglutarate <=> Phenylpyruvate + D-Glutamate (R01582, EC 2.6.1.21). Catalysed by D-alanine transaminase: ABE28_017470.
* LL-2,6-Diaminoheptanedioate <=> meso-2,6-Diaminoheptanedioate (R02735, EC 5.1.1.7). Catalysed by diaminopimelate epimerase: ABE28_013015.
* meso-2,6-Diaminoheptanedioate => L-Lysine. meso-2,6-Diaminoheptanedioate <=> L-Lysine + CO2 (R00451, EC 4.1.1.20). Catalysed by diaminopimelate decarboxylase: ABE28_014570.
* D-Lysine => 6-Amino-2-oxohexanoate. D-Lysine + 2-Oxo acid <=> 6-Amino-2-oxohexanoate + D-Amino acid (R02851, EC 2.6.1.21). Catalysed by D-alanine transaminase: ABE28_017470.
